# One carbon pool by folate - Caldimonas brevitalea
KEGG pathway pbh00670
Organism: Caldimonas brevitalea (Prokaryotes > Bacteria > Betaproteobacteria > Caldimonas)
Projected from a reference pathway through KEGG orthologs, so not all of it need apply to this organism.
Class: Metabolism > Metabolism of cofactors and vitamins

Cysteine biosynthesis, homocysteine + serine => cysteine (module M00338, complete in this genome)
1) L-Serine + L-Homocysteine => L-Cystathionine. L-Serine + L-Homocysteine <=> L-Cystathionine + H2O (R01290, EC 4.2.1.22). Catalysed by cystathionine beta-synthase: AAW51_3492.
2) L-Cystathionine => L-Cysteine. L-Cystathionine + H2O <=> L-Cysteine + Ammonia + 2-Oxobutanoate (R01001, EC 4.4.1.1). Catalysed by cystathionine gamma-lyase: AAW51_3491.

Methionine degradation (module M00035, partly present)
1) L-Methionine => S-Adenosyl-L-methionine. Orthophosphate + Diphosphate + S-Adenosyl-L-methionine <=> ATP + L-Methionine + H2O (R00177, EC 2.5.1.6). Catalysed by S-adenosylmethionine synthetase: metK (AAW51_0944).
2) S-Adenosyl-L-methionine => S-Adenosyl-L-homocysteine. Reaction R04858. No gene is listed for this step.
3) S-Adenosyl-L-homocysteine => L-Homocysteine. S-Adenosyl-L-homocysteine + H2O <=> Adenosine + L-Homocysteine (R00192, EC 3.13.2.1). Catalysed by adenosylhomocysteinase: AAW51_0940.
4) L-Serine + L-Homocysteine => L-Cystathionine. Reaction R01290 (AAW51_3492), as in step 1 of module M00338.

C1-unit interconversion, prokaryotes (module M00140, partly present)
1) Tetrahydrofolate <=> 5,10-Methylenetetrahydrofolate. 5,10-Methylenetetrahydrofolate + Glycine + H2O <=> Tetrahydrofolate + L-Serine (R00945, EC 2.1.2.1). Catalysed by glycine hydroxymethyltransferase: glyA (AAW51_0369), glyA (AAW51_1451).
2) 5,10-Methylenetetrahydrofolate <=> 5,10-Methenyltetrahydrofolate. 5,10-Methylenetetrahydrofolate + NADP+ <=> 5,10-Methenyltetrahydrofolate + NADPH (R01220, EC 1.5.1.5). Catalysed by methylenetetrahydrofolate dehydrogenase (NADP+) / methenyltetrahydrofolate cyclohydrolase: folD (AAW51_3173).
3) 5,10-Methenyltetrahydrofolate <=> 10-Formyltetrahydrofolate. 5,10-Methenyltetrahydrofolate + H2O <=> 10-Formyltetrahydrofolate + H+ (R01655, EC 3.5.4.9). Catalysed by methylenetetrahydrofolate dehydrogenase (NADP+) / methenyltetrahydrofolate cyclohydrolase: folD.
4) 10-Formyltetrahydrofolate <=> Tetrahydrofolate. Reaction R00943. No gene is listed for this step.

Further reactions
5-Methyltetrahydrofolate <=> Tetrahydrofolate. 5-Methyltetrahydrofolate + L-Homocysteine <=> Tetrahydrofolate + L-Methionine (R00946, EC 2.1.1.13). Catalysed by 5-methyltetrahydrofolate--homocysteine methyltransferase: AAW51_5075, metH (AAW51_5078).
Tetrahydrofolate <=> 5,10-Methylenetetrahydrofolate. [Protein]-S8-aminomethyldihydrolipoyllysine + Tetrahydrofolate <=> Dihydrolipoylprotein + 5,10-Methylenetetrahydrofolate + Ammonia (R04125, EC 2.1.2.10). Catalysed by glycine cleavage system T protein (aminomethyltransferase): gcvT (AAW51_1778).
5,10-Methylenetetrahydrofolate <=> Dihydrofolate. dUMP + 5,10-Methylenetetrahydrofolate <=> Dihydrofolate + dTMP (R02101, EC 2.1.1.45). Catalysed by thymidylate synthase: thyA (AAW51_3317).
Dihydrofolate <=> Tetrahydrofolate. Tetrahydrofolate + NAD+ <=> Dihydrofolate + NADH + H+ (R00936, EC 1.5.1.3). Catalysed by dihydrofolate reductase: folA (AAW51_3318).
Dihydrofolate <=> Tetrahydrofolate. Tetrahydrofolate + NADP+ <=> Dihydrofolate + NADPH + H+ (R00939, EC 1.5.1.3). Catalysed by dihydrofolate reductase: folA.
5,10-Methylenetetrahydrofolate => 5-Methyltetrahydrofolate. 5-Methyltetrahydrofolate + NAD+ <=> 5,10-Methylenetetrahydrofolate + NADH + H+ (R07168, EC 1.5.1.54). Catalysed by methylenetetrahydrofolate reductase (NADH): metF (AAW51_0938).
5,10-Methenyltetrahydrofolate => Folinic acid. Folinic acid <=> 5,10-Methenyltetrahydrofolate + H2O (R02300, EC 2.1.2.10). Catalysed by glycine cleavage system T protein (aminomethyltransferase): gcvT.
Folinic acid => 5,10-Methenyltetrahydrofolate. ATP + Folinic acid + H+ <=> ADP + Orthophosphate + 5,10-Methenyltetrahydrofolate (R02301, EC 6.3.3.2). Catalysed by 5-formyltetrahydrofolate cyclo-ligase: AAW51_0561.
5,10-Methenyltetrahydrofolate => Tetrahydrofolate. 5'-Phosphoribosylglycinamide + 5,10-Methenyltetrahydrofolate + H2O <=> 5'-Phosphoribosyl-N-formylglycinamide + Tetrahydrofolate (R04326, EC 2.1.2.2). Catalysed by phosphoribosylglycinamide formyltransferase 1: purN (AAW51_1371).
10-Formyltetrahydrofolate => Tetrahydrofolate. 10-Formyltetrahydrofolate + H2O <=> Formate + Tetrahydrofolate (R00944, EC 3.5.1.10). Catalysed by formyltetrahydrofolate deformylase: purU (AAW51_5367).
10-Formyltetrahydrofolate <=> Tetrahydrofolate. 10-Formyltetrahydrofolate + 5'-Phosphoribosylglycinamide <=> Tetrahydrofolate + 5'-Phosphoribosyl-N-formylglycinamide (R04325, EC 2.1.2.2). Catalysed by phosphoribosylglycinamide formyltransferase 1: purN.
10-Formyltetrahydrofolate <=> Tetrahydrofolate. 10-Formyltetrahydrofolate + 1-(5'-Phosphoribosyl)-5-amino-4-imidazolecarboxamide <=> Tetrahydrofolate + 1-(5'-Phosphoribosyl)-5-formamido-4-imidazolecarboxamide (R04560, EC 2.1.2.3). Catalysed by phosphoribosylaminoimidazolecarboxamide formyltransferase / IMP cyclohydrolase: purH (AAW51_1195).
Folate => Tetrahydrofolate. Tetrahydrofolate + 2 NAD+ <=> Folate + 2 NADH + 2 H+ (R00937, EC 1.5.1.3). Catalysed by dihydrofolate reductase: folA.
Folate => Tetrahydrofolate. Tetrahydrofolate + 2 NADP+ <=> Folate + 2 NADPH + 2 H+ (R00940, EC 1.5.1.3). Catalysed by dihydrofolate reductase: folA.
Folate <=> Dihydrofolate. Dihydrofolate + NAD+ <=> Folate + NADH + H+ (R02235, EC 1.5.1.3). Catalysed by dihydrofolate reductase: folA.
Folate <=> Dihydrofolate. Dihydrofolate + NADP+ <=> Folate + NADPH + H+ (R02236, EC 1.5.1.3). Catalysed by dihydrofolate reductase: folA.

Other genes on the map
AAW51_1776: glycine dehydrogenase [K00281; EC 1.4.4.2]
AAW51_2275: dihydrolipoamide dehydrogenase [K00382; EC 1.8.1.4]
AAW51_3168: dihydrolipoamide dehydrogenase [K00382; EC 1.8.1.4]
gcvH (AAW51_1777): glycine cleavage system protein H [K02437]

Modules complete in this genome
Tetrahydrofolate biosynthesis, GTP => THF (M00126)
Cysteine biosynthesis, homocysteine + serine => cysteine (M00338)
Glycine cleavage system (M00621)
